Organism: Homo sapiens

Components:
NUP155 (Nuclear pore complex protein Nup155, UniProt O75694)
NUP210 (Nuclear pore membrane glycoprotein 210, UniProt Q8TEM1)
AHCTF1 (Protein ELYS, UniProt Q8WYP5)
NDC1 (Nucleoporin NDC1, UniProt Q9BTX1)
SENP2 (Sentrin-specific protease 2, UniProt Q9HC62)
SMPD4 (Sphingomyelin phosphodiesterase 4, UniProt Q9NXE4)
SENP1 (Sentrin-specific protease 1, UniProt Q9P0U3)

hu.MAP: huMAP3_07645.1
Evidence: machine learning method evidence used in automatic assertion (ECO:0008004)

Complex: Predicted complex AHCTF1-NDC1-NUP155-NUP210 and others
Complex Portal accession: CPX-13204